Organism: Actinidia chinensis
Source: MapMan bin assignment (PLAZA 5.0)

Genes assigned to this bin (2):
- Actinidia11514
- Actinidia39534

MapMan bin: Multi-process regulation > Programmed Cell Death (PCD) system > PCD regulatory protein (CAD1)
Identifier: 27.2.11
Parent bin: Multi-process regulation > Programmed Cell Death (PCD) system
